3,4',5-trihydroxystilbene biosynthesis in Mikania micrantha

Class: Phytoalexin biosynthesis. Proteins placed by automatic annotation (unreviewed entries).

Sub-pathway: 3,4',5-trihydroxystilbene from trans-4-coumarate
Step 1 of 2: 4-coumarate--CoA ligase (EC 6.2.1.12). Genes: E3N88_28541 (A0A5N6N0Y2), E3N88_28485 (A0A5N6N168), E3N88_28483 (A0A5N6N2K4), E3N88_08420 (A0A5N6PG83), E3N88_08460 (A0A5N6PGC5)
  (E)-4-coumarate + ATP + CoA = (E)-4-coumaroyl-CoA + AMP + diphosphate [RHEA:19641]
Step 1 of 2: 4-coumarate--CoA ligase (EC 6.2.1.12). Genes: E3N88_26091 (A0A5N6N7L2)
  (E)-4-coumarate + ATP + CoA = (E)-4-coumaroyl-CoA + AMP + diphosphate [RHEA:19641]
  (E)-4-coumarate + ATP + H(+) = (E)-4-coumaroyl-AMP + diphosphate [RHEA:72419]
  (E)-4-coumaroyl-AMP + CoA = (E)-4-coumaroyl-CoA + AMP + H(+) [RHEA:72423]
Step 1 of 2: 4-coumarate--CoA ligase (EC 6.2.1.12). Genes: E3N88_21253 (A0A5N6NKX6)
  (E)-4-coumarate + ATP + CoA = (E)-4-coumaroyl-CoA + AMP + diphosphate [RHEA:19641]
  (E)-4-coumaroyl-AMP + CoA = (E)-4-coumaroyl-CoA + AMP + H(+) [RHEA:72423]
  (E)-4-coumarate + ATP + H(+) = (E)-4-coumaroyl-AMP + diphosphate [RHEA:72419]

Not placed at a step:
Member: long-chain-fatty-acid--CoA ligase (EC 6.2.1.3). Genes: E3N88_28232 (A0A5N6LF08), E3N88_26652 (A0A5N6MV42), E3N88_27002 (A0A5N6MW47), E3N88_24937 (A0A5N6N399), E3N88_22122 (A0A5N6N9L4), E3N88_20579 (A0A5N6NHD1), E3N88_08290 (A0A5N6PIW8), E3N88_06162 (A0A5N6PP43), E3N88_06463 (A0A5N6PQW1)
  a long-chain fatty acid + ATP + CoA = a long-chain fatty acyl-CoA + AMP + diphosphate [RHEA:15421]
Member: acetate--CoA ligase (EC 6.2.1.1). Genes: E3N88_31580 (A0A5N6MQS1), E3N88_13119 (A0A5N6P7K2), E3N88_03678 (A0A5N6Q7B7)
  acetate + ATP + CoA = acetyl-CoA + AMP + diphosphate [RHEA:23176]
Other members. Genes: E3N88_40268 (A0A5N6LN04), E3N88_40700 (A0A5N6LNC4), E3N88_40686 (A0A5N6LNE8), E3N88_40701 (A0A5N6LNI0), E3N88_38151 (A0A5N6LT69), E3N88_34532 (A0A5N6LYS1), E3N88_34516 (A0A5N6LZ77), E3N88_36746 (A0A5N6M5L8), E3N88_33215 (A0A5N6MAM5), E3N88_33201 (A0A5N6MBX4), E3N88_29888 (A0A5N6MK23), E3N88_29825 (A0A5N6MKN0), E3N88_29892 (A0A5N6ML13), E3N88_29890 (A0A5N6MM80), E3N88_22485 (A0A5N6NAU9), E3N88_22458 (A0A5N6NC47), E3N88_20025 (A0A5N6NFY4), E3N88_24054 (A0A5N6NGT0), E3N88_21141 (A0A5N6NLT6), E3N88_18137 (A0A5N6NTZ7), E3N88_16488 (A0A5N6NZS8), E3N88_16391 (A0A5N6NZZ4), E3N88_16451 (A0A5N6P049), E3N88_14118 (A0A5N6P1T7), E3N88_14358 (A0A5N6P2G8), E3N88_14461 (A0A5N6P371), E3N88_14491 (A0A5N6P3A4), E3N88_12203 (A0A5N6P4U6), E3N88_11707 (A0A5N6P4W2), E3N88_15065 (A0A5N6P6A2), E3N88_13154 (A0A5N6P7S4), E3N88_12204 (A0A5N6P7T7), E3N88_13098 (A0A5N6P8Q0), E3N88_13401 (A0A5N6PA41), E3N88_10505 (A0A5N6PCS9), E3N88_08133 (A0A5N6PGE7), E3N88_06394 (A0A5N6PNN4), E3N88_05010 (A0A5N6PWK0), E3N88_01677 (A0A5N6Q3J5), E3N88_01676 (A0A5N6Q4C7)
